L-lysine degradation via saccharopine pathway in Nothobranchius furzeri

Class: Amino-acid degradation. Proteins placed by automatic annotation (unreviewed entries).

Sub-pathway: glutaryl-CoA from L-lysine
Step 1 of 6: saccharopine dehydrogenase (NADP(+), L-lysine-forming) (EC 1.5.1.8); saccharopine dehydrogenase (NAD(+), L-glutamate-forming) (EC 1.5.1.9). Genes: AASS (A0A1A8APE7)
  L-saccharopine + NADP(+) + H2O = L-lysine + 2-oxoglutarate + NADPH + H(+) [RHEA:19373]
  L-saccharopine + NAD(+) + H2O = (S)-2-amino-6-oxohexanoate + L-glutamate + NADH + H(+) [RHEA:24520]

Not placed at a step:
Other members. Genes: DLST (A0A1A8UZ46), AASS (A0A8C6MH65)
